# External stimuli response > light > UV-A/blue light > phototropin-mediated photoperception > phototropin photoreceptor

Organism: Anthoceros agrestis
Source: MapMan bin assignment (PLAZA 5.0)

Genes assigned to this bin (2):
- AagrBONN_evm.TU.Sc2ySwM_117.1411
- AagrBONN_evm.TU.Sc2ySwM_362.2689

Identifier: 26.1.2.2.1
Parent bin: External stimuli response > light > UV-A/blue light > phototropin-mediated photoperception
